N-acetylneuraminate degradation in Chelonobacter oris

Class: Amino-sugar metabolism. Proteins placed by automatic annotation (unreviewed entries).

Sub-pathway: D-fructose 6-phosphate from N-acetylneuraminate
Step 1 of 5: N-acetylneuraminate lyase (EC 4.1.3.3). Genes: nanA (OA57_09205, A0A0A3ARU0)
  aceneuramate = aldehydo-N-acetyl-D-mannosamine + pyruvate [RHEA:23296]
Step 3 of 5: N-acylglucosamine-6-phosphate 2-epimerase (EC 5.1.3.9). Genes: nanE (OA57_09225, A0A0A3B892)
  an N-acyl-D-glucosamine 6-phosphate = an N-acyl-D-mannosamine 6-phosphate [RHEA:23932]
Step 5 of 5: glucosamine-6-phosphate deaminase (EC 3.5.99.6). Genes: nagB (OA57_04955, A0A0A3BAZ9)
  alpha-D-glucosamine 6-phosphate + H2O = beta-D-fructose 6-phosphate + NH4(+) [RHEA:12172]
